IgSF CAM signaling - Bison bison bison (American bison)
KEGG pathway bbis04517
Organism: Bison bison bison (American bison) (Eukaryotes > Animals > Mammals > Artiodactyla)
Genes are placed on KEGG's reference pathway by orthology. The organism may not use every step.

Interactions and regulation (reference wiring, genes placed by orthology):
  Key: -> activation, -| inhibition, => induced expression, =| repressed expression, --- binding, -+- dissociation, ..> indirect effect, -/- lost interaction, ... state change.
  NRCAM --- NRCAM
  NRCAM -> the complex of NRP2 + PLXNA4/PLXNA2/104990672 [PLXNA]; ANK2/ANK3; EZR; KCNQ2/KCNQ3
  ANK2/ANK3 --- SPTBN1 group (SPTBN1, SPTBN5, SPTBN4, SPTAN1, SPTBN2)
  EZR --- ACTB/ACTG1
  F11R --- F11R
  F11R -> AFDN; RAPGEF2/104997593 [RAPGEF6]; the complex of PARD3 + PARD6B group (PARD6B, PARD6A, PARD6G, 104998870 [PARD6]) + PRKCI; TJP1/TJP2
  RAPGEF2/104997593 [RAPGEF6] -> RAP1A/RAP1B
  AFDN -> RAP1A/RAP1B
  NFASC --- NRCAM
  CNTN1/CNTN2 --- NRCAM
  GLDN --- NRCAM
  NTN1 --- DCC
  DCC -> PTK2; NCK1; PAK1; PLCG1/PLCG2
  PTK2 -> FYN/SRC
  FYN/SRC -> RHOA
  PLCG1/PLCG2 -> D-myo-Inositol 1,4,5-trisphosphate
  PAK1 -> CDC42; RAC1
  NCK1 -> CDC42; RAC1
  NTN1 --- the complex of UNC5D group (UNC5D, UNC5A, UNC5C, UNC5B) + DCC
  the complex of UNC5D group + DCC -> PTPN11/104996105 [PTPN11]
  SRC -> the complex of UNC5D group + DCC (phosphorylation)
  PTK2 -> the complex of UNC5D group + DCC (phosphorylation)
  ITGA5/ITGB3 --- F11R
  ITGAL/ITGB2 --- F11R
  JAM2/JAM3 --- JAM2
  JAM2 -> the complex of PARD3 + PARD6B group + PRKCI; TJP1/TJP2
  ITGA4/ITGB1 --- JAM2
  JAM2/JAM3 --- JAM3
  JAM3 -> the complex of PARD3 + PARD6B group + PRKCI; TJP1/TJP2
  CXADR --- JAM3
  ITGAM/ITGB2 --- JAM3
  GLDN --- NFASC
  NFASC -> ANK2/ANK3; EZR; SCN8A
  MAP2 --- TUBAL3 group (TUBAL3, TUBA8, TUBA3E, TUBA1B, TUBA1A, TUBB4A, TUBB1, TUBB3, TUBB6, 104984835 [TUBA], 104984854 [TUBA], 104994750 [TUBA], 104998531 [TUBA], 105003795 [TUBA], 105003796 [TUBA], 104983318 [TUBB], 104983319 [TUBB], 104989926 [TUBB], 104994526 [TUBB])
  SLIT1/SLIT2 --- ROBO1/ROBO2
  ROBO1/ROBO2 -> SRGAP3/SRGAP1/SRGAP2; ABL1
  ROBO1/ROBO2 -| AKT2 group (AKT2, 104986245 [AKT], 104989637 [AKT], 105003597 [AKT])
  ABL1 -| CTNNB1 (phosphorylation)
  CTNNB1 --- CDH2
  SRGAP3/SRGAP1/SRGAP2 -| CDC42; RHOA
  AKT2 group -| GSK3B (phosphorylation)
  GSK3B -| CTNNB1 (phosphorylation)
  ROBO3 -> ROBO1/ROBO2
  ITGAX/ITGB2 --- JAM3
  ITGA5/ITGB3 --- JAM3
  IGSF5 --- IGSF5
  IGSF5 -> MAGI1
  JAML/JAM3 --- CXADR
  CXADR -> TJP1; MPDZ; MAGI1; 104997593 [RAPGEF6]
  MAGI1 -> RAP1A/RAP1B
  104997593 [RAPGEF6] -> RAP1A/RAP1B
  CXADR --- CXADR
  NRCAM --- NFASC
  the complex of CNTNAP1 + CNTN1 --- NFASC
  SLIT2 --- ROBO2
  ROBO2 -| NCK1
  ROBO2 -> SRGAP3/SRGAP1/SRGAP2
  SRGAP3/SRGAP1/SRGAP2 -| the complex of MYH11 group (MYH11, MYH10, MYH14, MYH9) + MYL9 group (MYL9, MYL6B, MYL6, 104983287 [MYL12], 104983288 [MYL12])
  NCK1 -> the complex of WASL + PAK4 group (PAK4, PAK6, PAK1, PAK2, PAK5)
  the complex of WASL + PAK4 group -> ACTB/ACTG1
  NPHS1 -> NCK1
  ESAM --- ESAM
  ESAM -> MAGI1
  CLMP --- CLMP
  CLMP -> TJP1
  JAML --- JAML
  CXADR --- JAML
  CNTN1 --- CNTN1
  CNTN1 -> EPB41L1/EPB41L2/EPB41L3; FYN
  EPB41L1/EPB41L2/EPB41L3 --- SPTAN1/SPTBN2
  NFASC --- CNTN1
  NRCAM --- CNTN1
  PTPRZ1 --- CNTN1
  CNTN2 --- CNTN2
  CNTN2 -> EPB41L1/EPB41L2/EPB41L3; KCNA1 group (KCNA1, KCNA2, KCNA4, KCNA6); LYN
  CNTNAP1 -> CNTN1
  SLIT2 --- the complex of ROBO1 + ROBO4
  the complex of ROBO1 + ROBO4 -> UNC5D group; CDC42; PXN; GIT1
  UNC5D group -| KDR
  GIT1 -| ARF6
  ARF6 -> RAC1
  PXN -| ARF6
  CDC42 -> BAIAP2
  BAIAP2 -> ACTB/ACTG1 (indirect effect)
  ITGA4/ITGB1 --- JAML
  PTPRD/PTPRF/PTPRS --- PTPRD/PTPRF/PTPRS
  PTPRD/PTPRF/PTPRS -> PPFIA2 group (PPFIA2, PPFIA1, PPFIA3, PPFIA4, 104988023 [PPFIA], 104994591 [PPFIA], 104994715 [PPFIA]); CASKIN1/CASKIN2; TRIO
  PPFIA2 group -> ERC1; RIMS1; GIT1; GRIP1/GRIP2
  TRIO -> RHOA; RAC1
  LRFN5/LRFN4 --- PTPRD/PTPRF/PTPRS
  LRRC4B --- PTPRD/PTPRF/PTPRS
  LRRC4C --- PTPRF
  NCAM1/NCAM2 --- CNTN2
  NRCAM --- CNTN2
  APP --- CNTN2
  PTPRZ1 --- CNTN2
  CNTNAP2 -> CNTN2
  NPHS1 --- NPHS1; KIRREL3/KIRREL1/KIRREL2
  KIRREL3/KIRREL1/KIRREL2 -> CD2AP; TJP1; NCK1; the complex of PARD3 + PARD6B group + PRKCI
  NCK1 -> WASL (indirect effect)
  WASL -> ARPC5L group (ARPC5L, ARPC5, ARPC4, ARPC3, ARPC1B, ARPC1A, ACTR3B, ACTR2, ARPC2, 104980030 [ARPC3], 104999576 [ARPC1A_B], 104998468 [ACTR3], 104979740 [ACTR2]) (indirect effect)
  ARPC5L group -> ACTB/ACTG1
  TJP1 -> MAGI1/MAGI2 (indirect effect)
  MAGI1/MAGI2 -> ACTB/ACTG1
  CD2AP -> NPHS2 (indirect effect)
  NPHS2 -> TRPC6; ACTB/ACTG1
  NPHS1 -> CD2AP; TJP1; the complex of PARD3 + PARD6B group + PRKCI
  KIRREL3/KIRREL1/KIRREL2 --- NPHS1; KIRREL3/KIRREL1/KIRREL2
  NTRK3 --- PTPRS
  PTPRS -> CTNNB1 (dephosphorylation)
  CTNNB1 --- CDH1
  LRRTM4 --- PTPRS
  SLITRK1 group (SLITRK1, SLITRK5, SLITRK6, SLITRK2) --- PTPRS
  IL1RAP --- PTPRD
  PTPRD -> MTSS1/MTSS2
  NLGN1/NLGN2/104984381 [NLGN] --- PTPRD
  MPZ --- MPZ
  MPZ -> PMP2; PMP22; MBP
  FGA/FGB/FGG --- ICAM1
  ICAM1 -> PRKCA/PRKCB/PRKCG (indirect effect) via Calcium cation
  ICAM1 -> RHOA/RAC1 (indirect effect)
  ICAM1 -> RDX/EZR/104994879 [MSN]; ACTN1/ACTN4
  RHOA/RAC1 -> PTK2; BCAR1; PXN; MYLK group (MYLK, MYLK2, MYLK3, MYLK4) (indirect effect)
  RHOA/RAC1 -> RDX/EZR/104994879 [MSN]; ACTN1/ACTN4
  ACTN1/ACTN4 --- ACTB/ACTG1
  RDX/EZR/104994879 [MSN] --- ACTB/ACTG1
  PRKCA/PRKCB/PRKCG -> MAPK12 group (MAPK12, MAPK11, MAPK14, MAPK13); MAPK9/MAPK10/MAPK8; MAPK3/104995620 [ERK] (indirect effect)
  ITGAM/ITGB2 --- ICAM1; ICAM2/104989472 [ICAM2]
  ICAM2/104989472 [ICAM2] -> RDX/EZR/104994879 [MSN]; ACTN1/ACTN4
  ITGAL/ITGB2 --- ICAM1; ICAM2/104989472 [ICAM2]; ICAM3
  ICAM3 -> RDX/EZR/104994879 [MSN]; ACTN1/ACTN4
  SLITRK1/SLITRK3/SLITRK2 --- PTPRD
  NECTIN3/NECTIN1/NECTIN4 --- NECTIN1
  NECTIN1 -> AFDN
  AFDN -> LMO7; SSX2IP; ACTN1/ACTN4; SORBS1; VCL; CDC42
  SSX2IP -> ACTB/ACTG1
  LMO7 -> ACTB/ACTG1
  ACTN1/ACTN4 -> ACTB/ACTG1
  CDC42 -> IQGAP1 (indirect effect)
  RAP1A/RAP1B -> IQGAP1 (indirect effect)
  SORBS1 -> ACTB/ACTG1
  VCL -> ACTB/ACTG1
  CD96 --- NECTIN1
  NECTIN3/NECTIN2 --- NECTIN2
  NECTIN2 -> AFDN
  TIGIT --- NECTIN2
  GD1b/D-Galactosyl-N-acetyl-D-galactosaminyl-(N-acetylneuraminyl)-D-galactosyl-D-glucosylceramide/N-Acetylneuraminyl-D-galactosyl-N-acetyl-D-galactosaminyl-(N-acetylneuraminyl)-D-galactosyl-D-glucosylceramide --- MAG
  MAG -> TUBAL3 group; DYNLL1 group (DYNLL1, DYNLL2, 104980843 [DYNLL], 104992609 [DYNLL], 104999402 [DYNLL], 104999408 [DYNLL], 105002345 [DYNLL], 105002382 [DYNLL], 105002397 [DYNLL])
  CD209 --- ICAM2/104989472 [ICAM2]; ICAM3
  SLAMF1 --- SLAMF1
  SLAMF1 -> SH2D1A; SH2D1B; PTPN6/PTPN11/104996105 [PTPN11]; INPP5D; CSK
  SH2D1A -> FYN/LCK
  FYN/LCK -> PRKCQ; INPP5D (phosphorylation)
  INPP5D -> DOK1/DOK2 (indirect effect)
  DOK1/DOK2 -> RASA1 (indirect effect)
  SH2D1B -> FYN
  FYN -> PLCG1/PLCG2 (phosphorylation)
  PLCG1/PLCG2 -> Calcium cation (indirect effect)
  PLCG1/PLCG2 -> MAPK3/104995620 [ERK] (indirect effect)
  CD244 --- CD48
  CD48 -> SH2D1A; SH2D1B; PTPN6/PTPN11/104996105 [PTPN11]; INPP5D; CSK
  CD226 --- NECTIN2
  NECTIN3 group (NECTIN3, PVR, NECTIN1, NECTIN2, NECTIN4) --- NECTIN3
  NECTIN3 -> AFDN
  TIGIT --- NECTIN3
  NECTIN1/NECTIN4 --- NECTIN4
  NECTIN4 -> AFDN
  CADM4 group (CADM4, CADM1, CADM2, CADM3, NECTIN1) --- CADM3
  CADM3 -> MPP3/MPP7/PALS2; EPB41L1/EPB41L2/EPB41L3
  MPP3/MPP7/PALS2 -> ACTB/ACTG1 (indirect effect)
  EPB41L1/EPB41L2/EPB41L3 -> ACTB/ACTG1 (indirect effect)
  CADM1 group (CADM1, CADM2, NECTIN3, CADM3) --- CADM1
  CADM1 -> MPP3/MPP7/PALS2; EPB41L1/EPB41L2/EPB41L3
  CD2 --- CD48
  LY9 --- LY9
  LY9 -> SH2D1A; SH2D1B; PTPN6/PTPN11/104996105 [PTPN11]; INPP5D; CSK
  CD48 --- CD244
  CD244 -> SH2D1A; SH2D1B; PTPN6/PTPN11/104996105 [PTPN11]; INPP5D; CSK
  CD84 --- CD84
  CD84 -> SH2D1A; SH2D1B; PTPN6/PTPN11/104996105 [PTPN11]; INPP5D; CSK
  SLAMF6 --- SLAMF6
  SLAMF6 -> SH2D1A; SH2D1B; PTPN6/PTPN11/104996105 [PTPN11]; INPP5D; CSK
  SLAMF7 --- SLAMF7
  SLAMF7 -> SH2D1A; SH2D1B; PTPN6/PTPN11/104996105 [PTPN11]; INPP5D; CSK
  CRTAM --- CADM1
  PVR/NECTIN2 --- CD226
  CD226 -> the complex of ITGAL/ITGB2 + FYN; GRB2
  GRB2 -> LCP2
  GRB2 -> PIK3R3 group (PIK3R3, PIK3R1, PIK3CD, PIK3CA, PIK3CB, 104992716 [PIK3R1_2_3]) (indirect effect)
  PIK3R3 group -> AKT2 group (indirect effect)
  AKT2 group -| FOXO1 (phosphorylation)
  LCP2 -> VAV1/VAV3/VAV2 (indirect effect)
  VAV1/VAV3/VAV2 -> PLCG1/PLCG2 (indirect effect)
  CD80 --- CD28
  CD28 -> PIK3R3 group; GRB2
  PIK3R3 group -> PDPK1 (indirect effect)
  PDPK1 -> AKT2 group (indirect effect)
  CD86 --- CD28
  NECTIN3/PVR/NECTIN2 --- TIGIT
  TIGIT -> GRB2
  GRB2 -> INPP5D
  INPP5D -| MAP2K1/MAP2K2; PIK3R3 group; TRAF6 (indirect effect)
  PVR/NECTIN1 --- CD96
  CD96 -> GRB2

Genes:
  MYLK (104984516): myosin light chain kinase, smooth muscle [K00907; EC 2.7.11.18]
  MYLK2 (104989914): myosin light chain kinase 2, skeletal/cardiac muscle [K00907; EC 2.7.11.18]
  MYLK3 (104991444): myosin light chain kinase 3 [K00907; EC 2.7.11.18]
  MYLK4 (104998013): myosin light chain kinase family member 4 isoform X1 [K00907; EC 2.7.11.18]
  PIK3CD (104996058): phosphatidylinositol 4,5-bisphosphate 3-kinase catalytic subunit delta isoform [K00922; EC 2.7.1.153]
  PIK3CA (104999978): phosphatidylinositol 4,5-bisphosphate 3-kinase catalytic subunit alpha isoform [K00922; EC 2.7.1.153]
  PIK3CB (105001799): phosphatidylinositol 4,5-bisphosphate 3-kinase catalytic subunit beta isoform [K00922; EC 2.7.1.153]
  PLCG1 (104980493): LOW QUALITY PROTEIN: 1-phosphatidylinositol 4,5-bisphosphate phosphodiesterase gamma-1 [K01116; EC 3.1.4.11]
  CTNNB1 (104985336): catenin beta-1 [K02105]
  104992716: phosphoinositide-3-kinase regulatory subunit alpha/beta/delta [K02649]
  PIK3R3 (104994333): phosphatidylinositol 3-kinase regulatory subunit gamma isoform X1 [K02649]
  PIK3R1 (104998445): phosphatidylinositol 3-kinase regulatory subunit alpha isoform X1 [K02649]
  PRKCA (105000525): protein kinase C alpha type [K02677; EC 2.7.11.13]
  GSK3B (104992483): glycogen synthase kinase-3 beta isoform X1 [K03083; EC 2.7.11.26]
  INPP5D (104989528): LOW QUALITY PROTEIN: phosphatidylinositol 3,4,5-trisphosphate 5-phosphatase 1 [K03084; EC 3.1.3.86]
  TRAF6 (104982477): TNF receptor-associated factor 6 [K03175; EC 2.3.2.27]
  FGA (104989147): fibrinogen alpha chain [K03903]
  FGB (104989148): fibrinogen beta chain [K03904]
  FGG (104989146): fibrinogen gamma chain isoform X1 [K03905]
  PARD3 (105002984): partitioning defective 3 homolog isoform X1 [K04237]
  RASA1 (104982501): Ras GTPase-activating protein 1 [K04352]
  RAP1A (104981626): ras-related protein Rap-1A [K04353]
  FGFR1 (104987781): fibroblast growth factor receptor 1 [K04362; EC 2.7.10.1]
  GRB2 (105000345): growth factor receptor-bound protein 2 isoform X1 [K04364]
  MAP2K1 (104984678): dual specificity mitogen-activated protein kinase kinase 1 isoform X1 [K04368; EC 2.7.12.2]
  MAP2K2 (104979900): dual specificity mitogen-activated protein kinase kinase 2 [K04369; EC 2.7.12.2]
  MAPK3 (104986748): mitogen-activated protein kinase 3 [K04371; EC 2.7.11.24]
  104995620: mitogen-activated protein kinase 1 [K04371; EC 2.7.11.24]
  RAC1 (104992794): ras-related C3 botulinum toxin substrate 1 [K04392]
  CDC42 (104981087): cell division control protein 42 homolog [K04393]
  PAK1 (104998177): serine/threonine-protein kinase PAK 1 [K04409; EC 2.7.11.1]
  PAK2 (104984555): serine/threonine-protein kinase PAK 2 [K04410; EC 2.7.11.1]
  MAPK9 (104981526): mitogen-activated protein kinase 9 isoform X1 [K04440; EC 2.7.11.24]
  MAPK10 (104992939): mitogen-activated protein kinase 10 isoform X1 [K04440; EC 2.7.11.24]
  MAPK8 (104998999): mitogen-activated protein kinase 8 isoform X1 [K04440; EC 2.7.11.24]
  MAPK12 (104981967): mitogen-activated protein kinase 12 [K04441; EC 2.7.11.24]
  MAPK11 (104981977): mitogen-activated protein kinase 11 [K04441; EC 2.7.11.24]
  MAPK14 (104994938): mitogen-activated protein kinase 14 isoform X1 [K04441; EC 2.7.11.24]
  MAPK13 (104994939): mitogen-activated protein kinase 13 [K04441; EC 2.7.11.24]
  104986245: RAC-gamma serine/threonine-protein kinase-like [K04456; EC 2.7.11.1]
  104989637: RAC-alpha serine/threonine-protein kinase-like [K04456; EC 2.7.11.1]
  AKT2 (104995356): RAC-beta serine/threonine-protein kinase [K04456; EC 2.7.11.1]
  105003597: RAC-gamma serine/threonine-protein kinase [K04456; EC 2.7.11.1]
  RHOA (104997209): transforming protein RhoA [K04513]
  APP (104987491): amyloid beta A4 protein isoform X1 [K04520]
  IL1RAP (104996445): interleukin-1 receptor accessory protein isoform X1 [K04723]
  SCN8A (105001533): voltage-gated sodium channel type VIII alpha [K04840]
  KCNA1 (104992208): potassium voltage-gated channel Shaker-related subfamily A member 1 [K04874]
  KCNA2 (104981648): potassium voltage-gated channel Shaker-related subfamily A member 2 [K04875]
  KCNA4 (104982430): potassium voltage-gated channel Shaker-related subfamily A member 4 [K04877]
  KCNA6 (104992210): potassium voltage-gated channel Shaker-related subfamily A member 6 [K04879]
  KCNQ2 (104986122): potassium voltage-gated channel KQT-like subfamily member 2 [K04927]
  KCNQ3 (104987569): potassium voltage-gated channel KQT-like subfamily member 3 [K04928]
  TRPC6 (104994605): transient receptor potential cation channel subfamily C member 6 [K04969]
  KDR (105002846): vascular endothelial growth factor receptor 2 [K05098; EC 2.7.10.1]
  NTRK3 (104982764): NT-3 growth factor receptor [K05101; EC 2.7.10.1]
  CD80 (104992477): T-lymphocyte activation antigen CD80 isoform X1 [K05412]
  CD86 (104984499): T-lymphocyte activation antigen CD86 isoform X1 [K05413]
  BAIAP2 (105000422): BAI1-associated protein 2 [K05627]
  MAGI2 (104994504): LOW QUALITY PROTEIN: membrane-associated guanylate kinase, WW and PDZ domain-containing protein 2 [K05629]
  MAGI1 (104997052): membrane-associated guanylate kinase, WW and PDZ domain-containing protein 1 isoform X1 [K05631]
  CDH1 (104996661): cadherin-1 [K05689]
  ACTB (104992781): actin, cytoplasmic 1 [K05692]
  ACTG1 (105000428): LOW QUALITY PROTEIN: actin, cytoplasmic 2 [K05692]
  PTPRF (105004971): LOW QUALITY PROTEIN: receptor-type tyrosine-protein phosphatase F [K05695; EC 3.1.3.48]
  PTPN6 (104992168): tyrosine-protein phosphatase non-receptor type 6 isoform X1 [K05697; EC 3.1.3.48]
  ACTN1 (104993445): alpha-actinin-1 isoform X1 [K05699]
  ACTN4 (104995441): alpha-actinin-4 [K05699]
  VCL (104997521): vinculin isoform X1 [K05700]
  TJP1 (104990931): tight junction protein ZO-1 isoform X1 [K05701]
  AFDN (105002229): afadin [K05702]
  FYN (105000638): tyrosine-protein kinase Fyn isoform X1 [K05703; EC 2.7.10.2]
  SRC (104980465): proto-oncogene tyrosine-protein kinase Src [K05704; EC 2.7.10.2]
  ITGAL (104986661): integrin alpha-L [K05718]
  ITGB1 (105002990): integrin beta-1 isoform X1 [K05719]
  PTK2 (104984862): focal adhesion kinase 1 isoform X1 [K05725; EC 2.7.10.2]
  BCAR1 (104996481): breast cancer anti-estrogen resistance protein 1 [K05726]
  CSK (104990989): tyrosine-protein kinase CSK [K05728; EC 2.7.10.4]
  VAV1 (104979739): LOW QUALITY PROTEIN: proto-oncogene vav [K05730]
  VAV3 (104981704): guanine nucleotide exchange factor VAV3 isoform X1 [K05730]
  VAV2 (104983330): guanine nucleotide exchange factor VAV2 [K05730]
  PAK4 (104995448): serine/threonine-protein kinase PAK 4 [K05734; EC 2.7.11.1]
  PAK6 (104994401): serine/threonine-protein kinase PAK 6 [K05735; EC 2.7.11.1]
  PAK5 (104984481): serine/threonine-protein kinase PAK 7 [K05736; EC 2.7.11.1]
  GIT1 (105004148): G protein-coupled receptor kinase interactor 1 [K05737]
  ARPC5L (104991541): actin related protein 2/3 complex, subunit 5 [K05754]
  ARPC5 (104998081): actin related protein 2/3 complex, subunit 5 [K05754]
  ARPC4 (104990134): actin related protein 2/3 complex, subunit 4 [K05755]
  104980030: actin related protein 2/3 complex, subunit 3 [K05756]
  ARPC3 (104989628): actin related protein 2/3 complex, subunit 3 [K05756]
  ARPC1B (104992752): actin related protein 2/3 complex, subunit 1A/1B [K05757]
  ARPC1A (104992753): actin related protein 2/3 complex, subunit 1A/1B [K05757]
  104999576: actin related protein 2/3 complex, subunit 1A/1B [K05757]
  ARPC2 (105003758): actin related protein 2/3 complex, subunit 2 [K05758]
  PXN (104980049): paxillin isoform X1 [K05760]
  RDX (105005020): radixin isoform X1 [K05762]
  104994879: moesin [K05763]
  LYN (104987876): tyrosine-protein kinase Lyn isoform X1 [K05854; EC 2.7.10.2]
  LCK (104986377): tyrosine-protein kinase Lck [K05856; EC 2.7.10.2]
  PLCG2 (104996518): 1-phosphatidylinositol 4,5-bisphosphate phosphodiesterase gamma-2 isoform X1 [K05859; EC 3.1.4.11]
  PRKCI (104985188): protein kinase C iota type [K06069; EC 2.7.11.13]
  NECTIN1 (104981399): nectin-1 isoform X1 [K06081]
  LMO7 (104988368): LIM domain only protein 7 isoform X1 [K06084]
  SSX2IP (105003261): synovial sarcoma, X breakpoint 2 interacting protein [K06085]
  SORBS1 (104983532): sorbin and SH3 domain-containing protein 1 isoform X1 [K06086]
  F11R (104984053): junctional adhesion molecule A isoform X1 [K06089]
  PARD6B (104985084): partitioning defective protein 6 [K06093]
  PARD6A (104996690): partitioning defective protein 6 [K06093]
  104998870: partitioning defective protein 6 [K06093]
  PARD6G (104999551): partitioning defective protein 6 [K06093]
  MPDZ (105000928): multiple PDZ domain protein [K06095]
  TJP2 (105003472): tight junction protein 2 [K06098]
  SPTAN1 (105000813): spectrin alpha chain, non-erythrocytic 1 isoform X1 [K06114]
  SPTBN1 (104989869): spectrin beta, non-erythrocytic 1/4/5 [K06115]
  SPTBN5 (104994472): spectrin beta, non-erythrocytic 1/4/5 [K06115]
  SPTBN4 (104995457): spectrin beta, non-erythrocytic 1/4/5 [K06115]
  PDPK1 (104988870): 3-phosphoinositide-dependent protein kinase 1 isoform X1 [K06276; EC 2.7.11.1]
  CD2 (104981565): T-cell surface antigen CD2 [K06449]
  ITGAM (104986687): integrin alpha-M [K06461]
  ITGAX (104986688): integrin alpha-X [K06462]
  ITGB2 (104984916): integrin beta-2 [K06464]
  CD28 (105003680): T-cell-specific surface glycoprotein CD28 [K06470]
  CD48 (104987094): CD48 antigen [K06479]
  ITGA4 (104984201): integrin alpha-4 [K06483]
  ITGA5 (105001611): integrin alpha-5 [K06484]
  ICAM3 (104979828): intercellular adhesion molecule 3 [K06486]
  ICAM1 (104979830): intercellular adhesion molecule 1 [K06490]
  NCAM1 (104981319): neural cell adhesion molecule 1 isoform X1 [K06491]
  NCAM2 (105001964): neural cell adhesion molecule 2 [K06491]
  ITGB3 (105000519): integrin beta-3 isoform X1 [K06493]
  CD84 (104993582): SLAM family member 5 isoform X1 [K06511]
  CD96 (104997807): T-cell surface protein tactile [K06517]
  104989472: intercellular adhesion molecule 2-like isoform X1 [K06523]
  ICAM2 (105000494): intercellular adhesion molecule 2 isoform X1 [K06523]
  NECTIN2 (104997681): nectin-2 [K06531]
  SLAMF1 (104987093): signaling lymphocytic activation molecule [K06536]
  PVR (104997675): poliovirus receptor [K06539]
  CD209 (104979767): CD209 antigen [K06563]
  CD226 (104999650): CD226 antigen [K06567]
  LY9 (104987097): T-lymphocyte surface antigen Ly-9 isoform X1 [K06570]
  CD244 (104987099): natural killer cell receptor 2B4 isoform X1 [K06582]
  NECTIN3 (104997804): nectin-3 isoform X1 [K06592]
  NECTIN4 (104984057): nectin-4 isoform X1 [K06593]
  ABL1 (105000878): tyrosine-protein kinase ABL1 [K06619; EC 2.7.10.2]
  NRP1 (105002987): neuropilin-1 isoform X1 [K06724]
  SLAMF7 (104987095): SLAM family member 7 isoform X1 [K06733]
  JAM2 (104987499): junctional adhesion molecule B [K06735]
  CDH2 (104980313): cadherin-2 isoform X1 [K06736]
  ROBO1 (104991756): roundabout homolog 1 [K06753]
  ROBO2 (104991750): roundabout homolog 2 [K06754]
  ROBO3 (104980763): roundabout homolog 3 [K06755]
  NRCAM (104989712): neuronal cell adhesion molecule [K06756]
  NFASC (104998798): neurofascin [K06757]
  CNTN1 (105003544): contactin-1 isoform X1 [K06759]
  CNTN2 (104998871): contactin-2 [K06760]
  DCC (104999296): deleted in colorectal carcinoma [K06765]
  MPZ (104984076): myelin protein P0 [K06770]
  MAG (104995233): myelin-associated glycoprotein [K06771]
  PTPRD (105000921): receptor-type tyrosine-protein phosphatase delta isoform X1 [K06777; EC 3.1.3.48]
  PTPRS (104979905): receptor-type tyrosine-protein phosphatase S [K06778; EC 3.1.3.48]
  CADM3 (104993536): cell adhesion molecule 3 isoform X1 [K06780]
  CADM1 (104981337): cell adhesion molecule 1 isoform X1 [K06781]
  CADM2 (104999302): cell adhesion molecule 2 [K06782]
  CADM4 (104997755): LOW QUALITY PROTEIN: cell adhesion molecule 4 [K06783]
  ROBO4 (104980764): roundabout homolog 4 [K06784]
  JAM3 (104992013): junctional adhesion molecule 3 [K06785]
  IGSF5 (104984967): junctional adhesion molecule 4 [K06786]
  ESAM (104980762): endothelial cell adhesion molecule [K06787]
  CXADR (104997977): coxsackievirus and adenovirus receptor isoform X1 [K06788]
  CLMP (104981422): adipocyte-specific adhesion molecule [K06789]
  NRP2 (105003685): neuropilin 2 [K06819]
  PLXNA4 (104982388): plexin A [K06820]
  PLXNA2 (104986341): plexin A [K06820]
  104990672: plexin A [K06820]
  SLIT1 (104983583): slit 1 [K06838]
  SLIT2 (105003192): slit 2 [K06839]
  NTN1 (104990881): netrin 1 [K06843]
  FOXO1 (104985463): forkhead box protein O1 [K07201]
  PTPN11 (104980033): tyrosine-protein phosphatase non-receptor type 11 [K07293; EC 3.1.3.48]
  104996105: tyrosine-protein phosphatase non-receptor type 11-like [K07293; EC 3.1.3.48]
  LCP2 (104999097): lymphocyte cytosolic protein 2 isoform X1 [K07361]
  NCK1 (105001815): NCK adaptor protein 1 [K07365]
  104984835: tubulin alpha-3 chain-like [K07374]
  104984854: tubulin alpha-3 chain-like [K07374]
  TUBAL3 (104986157): tubulin alpha chain-like 3 [K07374]
  TUBA8 (104992261): tubulin alpha-8 chain [K07374]
  TUBA3E (104993381): tubulin alpha-3E chain [K07374]
  104994750: tubulin alpha-1A chain-like [K07374]
  104998531: tubulin alpha-1C chain [K07374]
  TUBA1B (105001471): tubulin alpha-1B chain [K07374]
  TUBA1A (105001472): tubulin alpha-1A chain [K07374]
  105003795: tubulin alpha-4A chain [K07374]
  105003796: tubulin alpha-1D chain [K07374]
  TUBB4A (104979917): tubulin beta-4A chain [K07375]
  104983318: tubulin beta-2A chain-like [K07375]
  104983319: tubulin beta-2 chain-like [K07375]
  104989926: tubulin beta chain-like [K07375]
  TUBB1 (104989979): tubulin beta-1 chain [K07375]
  TUBB3 (104991455): tubulin beta-3 chain isoform X1 [K07375]
  104994526: tubulin beta-7 chain [K07375]
  TUBB6 (105002478): tubulin beta-6 chain [K07375]
  104984381: neuroligin [K07378]
  NLGN1 (104989845): neuroligin [K07378]
  NLGN2 (104994037): neuroligin [K07378]
  CNTNAP1 (104990429): contactin-associated protein 1 [K07379]
  CNTNAP2 (104991426): contactin-associated protein-like 2 [K07380]
  UNC5D (104987790): netrin receptor unc-5 [K07521]
  UNC5A (104993351): netrin receptor unc-5 [K07521]
  UNC5C (104994678): netrin receptor unc-5 [K07521]
  UNC5B (104997554): netrin receptor unc-5 [K07521]
  LRRC4C (105000374): netrin-G1 ligand [K07523]
  SRGAP3 (104979856): SLIT-ROBO Rho GTPase activating protein [K07526]
  SRGAP1 (104989804): SLIT-ROBO Rho GTPase activating protein [K07526]
  SRGAP2 (104998822): SLIT-ROBO Rho GTPase activating protein [K07526]
  RAP1B (104989774): ras-related protein Rap-1b [K07836]
  ARF6 (104990245): ADP-ribosylation factor 6 [K07941]
  SH2D1B (104999173): SH2 domain-containing protein 1B isoform X1 [K07989]
  SH2D1A (104998750): SH2 domain-containing protein 1A [K07990]
  EZR (104989250): ezrin [K08007]
  RAPGEF2 (104985761): Rap guanine nucleotide exchange factor 2 [K08018]
  104997593: Rap guanine nucleotide exchange factor 6 [K08020]
  PTPRZ1 (104987235): receptor-type tyrosine-protein phosphatase zeta isoform X1 [K08114; EC 3.1.3.48]
  TRIO (105002271): triple functional domain protein [K08810; EC 2.7.11.1]
  ANK2 (105002058): LOW QUALITY PROTEIN: ankyrin-2 [K09255]
  ANK3 (104988170): ankyrin-3 isoform X1 [K09259]
  MYH11 (104988536): myosin-11 isoform X1 [K10352]
  MYH10 (104990731): myosin-10 isoform X1 [K10352]
  MYH14 (104995681): LOW QUALITY PROTEIN: myosin-14 [K10352]
  MYH9 (105003443): myosin-9 [K10352]
  DYNLL1 (104980057): dynein light chain 1, cytoplasmic [K10418]
  104980843: dynein light chain 1, cytoplasmic-like [K10418]
  104992609: dynein light chain 1, cytoplasmic-like [K10418]
  104999402: dynein light chain 1, cytoplasmic-like [K10418]
  104999408: dynein light chain 1, cytoplasmic-like [K10418]
  105002345: dynein light chain 1, cytoplasmic-like [K10418]
  105002382: dynein light chain 1, cytoplasmic-like [K10418]
  105002397: dynein light chain 1, cytoplasmic-like [K10418]
  DYNLL2 (105004119): dynein light chain 2, cytoplasmic [K10418]
  MAP2 (105003718): microtubule-associated protein 2 [K10430]
  MYL6B (104988065): myosin light chain 6B [K12751]
  MYL6 (104988066): myosin light polypeptide 6 isoform X1 [K12751]
  MYL9 (104980481): myosin regulatory light polypeptide 9 [K12755]
  104983287: myosin regulatory light chain 12B [K12757]
  104983288: myosin regulatory light polypeptide 9 isoform X1 [K12757]
  CD2AP (105005170): CD2-associated protein isoform X1 [K13738]
  DOK1 (104980879): docking protein 1 isoform X1 [K14752]
  RIMS1 (104996882): regulating synaptic membrane exocytosis protein 1 [K15291]
  ERC1 (104992245): ELKS/Rab6-interacting/CAST family member 1 isoform X1 [K16072]
  TIGIT (104992462): T-cell immunoreceptor with Ig and ITIM domains [K16350]
  LRFN4 (104987035): LOW QUALITY PROTEIN: leucine-rich repeat and fibronectin type-III domain-containing protein 4 [K16357]
  LRFN5 (104985857): leucine-rich repeat and fibronectin type-III domain-containing protein 5 [K16358]
  LRRC4B (104995750): netrin-G3 ligand [K16360]
  CRTAM (104981416): cytotoxic and regulatory T-cell molecule isoform X1 [K16361]
  GLDN (104988239): gliomedin [K16364]
  IQGAP1 (104989404): ras GTPase-activating-like protein IQGAP1 [K16848]
  SLAMF6 (104993580): SLAM family member 6 isoform X1 [K16852]
  104979740: actin-related protein 2 [K17260]
  ACTR2 (105005368): actin-related protein 2 [K17260]
  MBP (104999524): myelin basic protein isoform X1 [K17269]
  PRKCQ (104998130): protein kinase C theta type [K18052; EC 2.7.11.13]
  NPHS2 (104996025): podocin [K18268]
  104998468: actin-related protein 3 [K18584]
  ACTR3B (105001093): actin-related protein 3B isoform X1 [K18584]
  PMP22 (104990703): peripheral myelin protein 22 [K19289]
  PRKCB (104986737): protein kinase C beta type [K19662; EC 2.7.11.13]
  PRKCG (105000236): protein kinase C gamma type [K19663; EC 2.7.11.13]
  MTSS1 (104987901): metastasis suppressor protein 1 [K20128]
  MTSS2 (104996563): metastasis suppressor protein 1 [K20128]
  DOK2 (104992567): docking protein 2 [K20234]
  GRIP1 (104989830): glutamate receptor-interacting protein [K20251]
  GRIP2 (105004793): glutamate receptor-interacting protein [K20251]
  CASKIN1 (104988492): CASK-interacting protein [K21952]
  CASKIN2 (105000547): CASK-interacting protein [K21952]
  WASL (104982369): neural Wiskott-Aldrich syndrome protein [K23612]
  SPTBN2 (104986983): spectrin beta, non-erythrocytic 2 [K23932]
  EPB41L1 (104980484): band 4.1-like protein 1 isoform X1 [K23961]
  EPB41L2 (104984736): band 4.1-like protein 2 isoform X1 [K23961]
  EPB41L3 (105002472): band 4.1-like protein 3 isoform X1 [K23961]
  MPP3 (104983004): MAGUK p55 subfamily member 3 [K24049]
  MPP7 (105003073): MAGUK p55 subfamily member 7 [K24049]
  NPHS1 (104995260): LOW QUALITY PROTEIN: nephrin [K24496]
  PMP2 (105005427): myelin P2 protein [K24977]
  SLITRK1 (104999196): SLIT and NTRK-like protein 1 [K25832]
  SLITRK2 (104996197): SLIT and NTRK-like protein 2 [K25833]
  SLITRK3 (104989291): SLIT and NTRK-like protein 3 [K25834]
  SLITRK5 (104999201): SLIT and NTRK-like protein 5 [K25836]
  SLITRK6 (104999195): SLIT and NTRK-like protein 6 [K25837]
  KIRREL3 (104980711): kin of IRRE-like protein 3 [K25874]
  KIRREL1 (104991345): kin of IRRE-like protein 1 [K25874]
  KIRREL2 (104995261): kin of IRRE-like protein 2 [K25874]
  PPFIA2 (104982599): liprin-alpha [K26226]
  PPFIA1 (104986927): liprin-alpha [K26226]
  104988023: liprin-alpha [K26226]
  104994591: liprin-alpha [K26226]
  104994715: liprin-alpha [K26226]
  PPFIA3 (104995642): liprin-alpha [K26226]
  PPFIA4 (104998860): liprin-alpha [K26226]
  JAML (104981360): junctional adhesion molecule-like [K28137]
  PALS2 (104999772): MAGUK p55 subfamily member 6 isoform X1 [K28619]
  LRRTM4 (105005362): leucine-rich repeat transmembrane neuronal protein 4 [K28622]
